Cell wall organisation > cell wall proteins > hydroxyproline-rich glycoprotein activities > arabinogalactan-protein activities > arabinogalactan protein glycosylation > hydroxyproline-O-galactosyltransferase (HPGT)
Arabidopsis thaliana, MapMan bin assignment (MapMan store resource 532)

Identifier: 21.4.1.1.5.2
Parent bin: Cell wall organisation > cell wall proteins > hydroxyproline-rich glycoprotein activities > arabinogalactan-protein activities > arabinogalactan protein glycosylation

Genes assigned to this bin (3):
- AT5G53340 (Galactosyltransferase family protein)
- AT2G25300 (Galactosyltransferase family protein)
- AT4G32120 (Galactosyltransferase family protein)
